Pathway: Biosynthesis of various antibiotics - Dickeya lacustris
KEGG pathway dlc00998
Organism: Dickeya lacustris (Prokaryotes > Bacteria > Enterobacteria > Dickeya)
Derived from the reference map by orthology, which does not show that the pathway is active here.
Class: Metabolism > Biosynthesis of other secondary metabolites

Reactions
- Anthraniloyl-CoA => 2-Methylquinolin-4-ol. Anthraniloyl-CoA + 2 Malonyl-CoA <=> 2-Methylquinolin-4-ol + 3 CO2 + 3 CoA (R12049, EC 2.3.1.-). Catalysed by acyl carrier protein: acpP (O1Q98_04320).
- Prephenate => 3-[(4R)-4-Hydroxycyclohexa-1,5-dien-1-yl]-2-oxopropanoate. Prephenate <=> 3-[(4R)-4-Hydroxycyclohexa-1,5-dien-1-yl]-2-oxopropanoate + CO2 (R10934, EC 4.1.1.100). Catalysed by prephenate decarboxylase: O1Q98_16235.
- 3-[(4R)-4-Hydroxycyclohexa-1,5-dien-1-yl]-2-oxopropanoate <=> 3-[(1E,4R)-4-Hydroxycyclohex-2-en-1-ylidene]-2-oxopropanoate (R11065, EC 5.3.3.19). Catalysed by 3-[(4R)-4-hydroxycyclohexa-1,5-dien-1-yl]-2-oxopropanoate isomerase: O1Q98_16230.
